Peptidoglycan biosynthesis in Haliangium ochraceum (strain DSM 14365 / JCM 11303 / SMP-2)
Subsystem of Path2Models BMID000000140992, a genome-scale metabolic model of Haliangium ochraceum (strain DSM 14365 / JCM 11303 / SMP-2). It holds 14 reactions and 20 genes.
The model assigns no subsystems; reactions are grouped by the KEGG pathway of their KEGG reaction, so a group may be only a fragment of its pathway. Arrows are two-way because the pipeline did not curate directions.

- H(+) + UDP-N-acetylmuramoyl-L-alanyl-D-glutamyl-6-carboxy-L-lysyl-D-alanyl-D-alanine + ADP + phosphate <=> UDP-N-acetylmuramoyl-L-alanyl-D-gamma-glutamyl-meso-2,6-diaminoheptanedioate(4-) + ATP + D-alanyl-D-alanine in the intracellular. UDP-N-acetylmuramoyl-L-alanyl-D-glutamyl-meso-2,6-diaminoheptanedioate:D-alanyl-D-alanine ligase(ADP-forming) (EC 6.3.2.10, 6.3.2.15), encoded by Hoch_1954 or MetaCyc_GI43_1966_MONOMER.
- H(+) + D-alanyl-D-alanine + ADP + phosphate <=> 2 D-alanine zwitterion + ATP in the intracellular. D-alanine:D-alanine ligase (ADP-forming) (EC 6.3.2.4), encoded by Hoch_0360 or Hoch_4160 or MetaCyc_GI43_370_MONOMER or MetaCyc_GI43_4193_MONOMER.
- H(+) + ADP + UDP-N-acetyl-alpha-D-muramoyl-L-alanyl-gamma-D-glutamyl-L-lysyl-D-alanyl-D-alanine + phosphate <=> ATP + D-alanyl-D-alanine + UDP-N-acetylmuramoyl-L-alanyl-D-gamma-glutamyl-L-lysine(3-) in the intracellular. UDP-N-acetylmuramoyl-L-alanyl-D-glutamyl-L-lysine:alanyl-D-alanine ligase (ADP-forming) (EC 6.3.2.10), encoded by Hoch_1954.
- H(+) + UDP-N-acetylmuramoyl-L-alanyl-D-gamma-glutamyl-meso-2,6-diaminoheptanedioate(4-) + ADP + phosphate <=> ATP + meso-2,6-diaminopimelic acid dizwitterion + UDP-N-acetylmuramoyl-L-alanyl-D-glutamate(4-) in the intracellular. UDP-N-acetylmuramoyl-L-alanyl-D-glutamate:(L)-meso-2,6-diaminoheptanedioate gamma-ligase (ADP-forming) (EC 6.3.2.13), encoded by Hoch_1954 or MetaCyc_GI43_1966_MONOMER.
- H(+) + ADP + phosphate + UDP-N-acetylmuramoyl-L-alanyl-D-glutamate(4-) <=> UDP-N-acetylmuramoyl-L-alaninate(3-) + ATP + D-glutamate in the intracellular. UDP-N-acetylmuramoyl-L-alanine:D-glutamate ligase(ADP-forming) (EC 6.3.2.9), encoded by Hoch_1956 or MetaCyc_GI43_1968_MONOMER.
- H(+) + UDP-N-acetylmuramoyl-L-alaninate(3-) + ADP + phosphate <=> ATP + L-alanine zwitterion + UDP-N-acetyl-alpha-D-muramate in the intracellular. UDP-N-acetylmuramate:L-alanine ligase (ADP-forming) (EC 6.3.2.8), encoded by Hoch_1995 or MetaCyc_GI43_2007_MONOMER.
- H(+) + NADH(2-) + UDP-N-acetyl-3-O-(1-carboxylatovinyl)-alpha-D-glucosamine <=> UDP-N-acetyl-alpha-D-muramate + NAD(+) in the intracellular. UDP-N-acetylmuramate:NADP+ oxidoreductase (EC 1.1.1.158), encoded by Hoch_0359.
- H(+) + UDP-N-acetyl-3-O-(1-carboxylatovinyl)-alpha-D-glucosamine + NADPH <=> NADP(+) + UDP-N-acetyl-alpha-D-muramate in the intracellular. UDP-N-acetylmuramate:NADP+ oxidoreductase (EC 1.1.1.158), encoded by Hoch_0359 or MetaCyc_GI43_369_MONOMER.
- H2O + Undecaprenyl diphosphate <=> H(+) + ditrans,octacis-undecaprenyl phosphate + phosphate in the intracellular. undecaprenyl-diphosphate phosphohydrolase (EC 3.6.1.27), encoded by Hoch_3596 or MetaCyc_GI43_3616_MONOMER.
- undecaprenyldiphosphonato-N-acetylmuramoyl-L-alanyl-D-gamma-glutamyl-L-lysyl-D-alanyl-D-alanine + UMP(2-) <=> UDP-N-acetyl-alpha-D-muramoyl-L-alanyl-gamma-D-glutamyl-L-lysyl-D-alanyl-D-alanine + ditrans,octacis-undecaprenyl phosphate in the intracellular. UDPMurAc(oyl-L-Ala-D-gamma-Glu-L-Lys-D-Ala-D-Ala):undecaprenyl-phosphate phospho-N-acetylmuramoyl-pentapeptide-transferase (EC 2.7.8.13), encoded by Hoch_1955.
- UDP-N-acetylmuramoyl-L-alanyl-D-glutamyl-6-carboxy-L-lysyl-D-alanyl-D-alanine + ditrans,octacis-undecaprenyl phosphate <=> N-acetylmuramoyl-L-alanyl-D-glutamyl-meso-2,6-diaminopimelyl-D-alanyl-D-alanine-diphosphoundecaprenol + UMP(2-) in the intracellular. UDP-N-acetylmuramoyl-L-alanyl-gamma-D-glutamyl-meso-2,6-diaminopimeloyl-D-alanyl-D-alanine:undecaprenyl-phosphate phospho-N-acetylmuramoyl-pentapeptide-transferase (EC 2.7.8.13), encoded by Hoch_1955 or MetaCyc_GI43_1967_MONOMER.
- H(+) + N-acetylmuramoyl-L-alanyl-D-glutamyl-meso-2,6-diaminopimelyl-D-alanyl-D-alanine-diphosphoundecaprenyl-N-acetylglucosamine + UDP <=> N-acetylmuramoyl-L-alanyl-D-glutamyl-meso-2,6-diaminopimelyl-D-alanyl-D-alanine-diphosphoundecaprenol + UDP-N-acetyl-alpha-D-glucosamine(2-) in the intracellular. UDP-N-acetyl-D-glucosamine:undecaprenyl-diphospho-N-acetylmuramoyl-L-alanyl-gamma-D-glutamyl-meso-2,6-diaminopimeloyl-D-alanyl-D-alanine 4-beta-N-acetylglucosaminlytransferase (EC 2.4.1.227), encoded by Hoch_5292 or MetaCyc_GI43_5334_MONOMER.
- UDP-N-acetyl-alpha-D-glucosamine(2-) + phosphoenolpyruvate <=> UDP-N-acetyl-3-O-(1-carboxylatovinyl)-alpha-D-glucosamine + phosphate in the intracellular. Phosphoenolpyruvate:UDP-N-acetyl-D-glucosamine 1-carboxyvinyl-transferase (EC 2.5.1.7), encoded by Hoch_5473 or MetaCyc_GI43_5516_MONOMER.
- H(+) + undecaprenyldiphosphonato-N-acetyl-(N-acetylglucosaminyl)muramoyl-L-alanyl-gamma-D-glutamyl-L-lysyl-D-alanyl-D-alanine + UDP <=> undecaprenyldiphosphonato-N-acetylmuramoyl-L-alanyl-D-gamma-glutamyl-L-lysyl-D-alanyl-D-alanine + UDP-N-acetyl-alpha-D-glucosamine(2-) in the intracellular. UDP-N-acetyl-D-glucosamine:N-acetyl-alpha-D-muramyl(oyl-L-Ala-gamma-D-Glu-L-Lys-D-Ala-D-Ala)-diphosphoundecaprenol 4-beta-N-acetylglucosaminlytransferase (EC 2.4.1.227), encoded by Hoch_5292 or MetaCyc_GI43_5334_MONOMER.